Inositol phosphate metabolism in Lactobacillus fermentum 28 3 CHN
Subsystem of AGORA2 Lactobacillus fermentum 28 3 CHN, a genome-scale metabolic model of Lactobacillus fermentum 28 3 CHN, version 2.01. It holds 4 reactions and 2 genes.
Reactions are grouped by the subsystem they have in other AGORA2 strains.

- H2O + 1D-myo-inositol 1-phosphate(2-) -> myo-inositol + phosphate in the cytoplasm. Myo-Inositol 1-Phosphatase (EC 3.1.3.25), encoded by HMPREF0513_RS08435.
- H2O + 1D-myo-inositol 3-phosphate(2-) -> myo-inositol + phosphate in the cytoplasm. Myo-Inositol 3-Phosphatase (EC 3.1.3.25), encoded by HMPREF0513_RS08435.
- H2O + 1D-myo-inositol 4-phosphate(2-) -> myo-inositol + phosphate in the cytoplasm. Myo-Inositol 4-Phosphatase (EC 3.1.3.25), encoded by HMPREF0513_RS08435.
- ATP + 1-phosphatidyl-1D-myo-inositol 4-phosphate(3-) <-> ADP + H+ + phosphatidylinositol 4,5-bisphosphate in the cytoplasm. ATP:1-phosphatidyl-1D-myo-inositol-4-phosphate 5-phosphotransferase, encoded by FA028_RS05565 [WP_003683428.1].

Genes: HMPREF0513_RS08435, FA028_RS05565